# Fatty acid biosynthesis - Helicobacter gastrocanis
KEGG pathway hgs00061
Organism: Helicobacter gastrocanis (Prokaryotes > Bacteria > Campylobacterota > Helicobacter)
Projected from a reference pathway through KEGG orthologs, so not all of it need apply to this organism.
Only part of this genome's gene assignments is listed here.
Class: Metabolism > Lipid metabolism

## Fatty acid biosynthesis, initiation (module M00082, partly present)
1. Acetyl-CoA <=> Malonyl-CoA. ATP + Acetyl-CoA + HCO3- <=> ADP + Orthophosphate + Malonyl-CoA (R00742, EC 6.4.1.2). Catalysed by acetyl-CoA carboxylase, biotin carboxylase subunit: accC_1 (NHP190003_04870), accC_2 (NHP190003_15150); acetyl-CoA carboxylase carboxyl transferase subunit beta: accD (NHP190003_11820); acetyl-CoA carboxylase biotin carboxyl carrier protein: accB (NHP190003_15160).
2. Malonyl-CoA => Malonyl-[acyl-carrier protein]. Malonyl-CoA + Acyl-carrier protein <=> CoA + Malonyl-[acyl-carrier protein] (R01626, EC 2.3.1.39). Catalysed by [acyl-carrier-protein] S-malonyltransferase: fabD (NHP190003_07560).
3. From the substrate of step 1: Acetyl-CoA => Acetyl-[acyl-carrier protein]. Reaction R01624.
4. Acetyl-[acyl-carrier protein] + Malonyl-[acyl-carrier protein] => Acetoacetyl-[acp]. Acetyl-[acyl-carrier protein] + Malonyl-[acyl-carrier protein] <=> Acetoacetyl-[acp] + CO2 + Acyl-carrier protein (R04355, EC 2.3.1.179). Catalysed by 3-oxoacyl-[acyl-carrier-protein] synthase II: fabB (NHP190003_08150).
Alternative to steps 3-4: Acetyl-CoA + Malonyl-[acyl-carrier protein] => Acetoacetyl-[acp]. Acetyl-CoA + Malonyl-[acyl-carrier protein] <=> Acetoacetyl-[acp] + CoA + CO2 (R10707, EC 2.3.1.180). Catalysed by 3-oxoacyl-[acyl-carrier-protein] synthase III: fabH (NHP190003_15080).

## Further reactions
Acetoacetyl-[acp] <=> (3R)-3-Hydroxybutanoyl-[acyl-carrier protein]. (3R)-3-Hydroxybutanoyl-[acyl-carrier protein] + NADP+ <=> Acetoacetyl-[acp] + NADPH + H+ (R04533, EC 1.1.1.100). Catalysed by 3-oxoacyl-[acyl-carrier protein] reductase: fabG (NHP190003_08130).
(3R)-3-Hydroxybutanoyl-[acyl-carrier protein] <=> But-2-enoyl-[acyl-carrier protein]. (3R)-3-Hydroxybutanoyl-[acyl-carrier protein] <=> But-2-enoyl-[acyl-carrier protein] + H2O (R04428, EC 4.2.1.59). Catalysed by 3-hydroxyacyl-[acyl-carrier-protein] dehydratase: fabZ (NHP190003_11910).
Butyryl-[acp] + Malonyl-[acyl-carrier protein] => 3-Oxohexanoyl-[acp]. Butyryl-[acp] + Malonyl-[acyl-carrier protein] <=> 3-Oxohexanoyl-[acp] + CO2 + Acyl-carrier protein (R04952, EC 2.3.1.179). Catalysed by 3-oxoacyl-[acyl-carrier-protein] synthase II: fabB.
3-Oxohexanoyl-[acp] <=> (3R)-3-Hydroxyhexanoyl-[acyl-carrier protein]. (3R)-3-Hydroxyhexanoyl-[acyl-carrier protein] + NADP+ <=> 3-Oxohexanoyl-[acp] + NADPH + H+ (R04953, EC 1.1.1.100). Catalysed by 3-oxoacyl-[acyl-carrier protein] reductase: fabG.
(3R)-3-Hydroxyhexanoyl-[acyl-carrier protein] <=> trans-Hex-2-enoyl-[acp]. (3R)-3-Hydroxyhexanoyl-[acyl-carrier protein] <=> trans-Hex-2-enoyl-[acp] + H2O (R04954, EC 4.2.1.59). Catalysed by 3-hydroxyacyl-[acyl-carrier-protein] dehydratase: fabZ.
Hexanoyl-[acp] + Malonyl-[acyl-carrier protein] => 3-Oxooctanoyl-[acp]. Hexanoyl-[acp] + Malonyl-[acyl-carrier protein] <=> 3-Oxooctanoyl-[acp] + CO2 + Acyl-carrier protein (R04957, EC 2.3.1.179). Catalysed by 3-oxoacyl-[acyl-carrier-protein] synthase II: fabB.
3-Oxooctanoyl-[acp] <=> (3R)-3-Hydroxyoctanoyl-[acyl-carrier protein]. (3R)-3-Hydroxyoctanoyl-[acyl-carrier protein] + NADP+ <=> 3-Oxooctanoyl-[acp] + NADPH + H+ (R04536, EC 1.1.1.100). Catalysed by 3-oxoacyl-[acyl-carrier protein] reductase: fabG.
(3R)-3-Hydroxyoctanoyl-[acyl-carrier protein] <=> trans-Oct-2-enoyl-[acp]. (3R)-3-Hydroxyoctanoyl-[acyl-carrier protein] <=> trans-Oct-2-enoyl-[acp] + H2O (R04537, EC 4.2.1.59). Catalysed by 3-hydroxyacyl-[acyl-carrier-protein] dehydratase: fabZ.
Octanoyl-[acp] + Malonyl-[acyl-carrier protein] => 3-Oxodecanoyl-[acp]. Octanoyl-[acp] + Malonyl-[acyl-carrier protein] <=> 3-Oxodecanoyl-[acp] + CO2 + Acyl-carrier protein (R04960, EC 2.3.1.179). Catalysed by 3-oxoacyl-[acyl-carrier-protein] synthase II: fabB.
3-Oxodecanoyl-[acp] <=> (3R)-3-Hydroxydecanoyl-[acyl-carrier protein]. (3R)-3-Hydroxydecanoyl-[acyl-carrier protein] + NADP+ <=> 3-Oxodecanoyl-[acp] + NADPH (R04534, EC 1.1.1.100). Catalysed by 3-oxoacyl-[acyl-carrier protein] reductase: fabG.
(3R)-3-Hydroxydecanoyl-[acyl-carrier protein] <=> trans-Dec-2-enoyl-[acp]. (3R)-3-Hydroxydecanoyl-[acyl-carrier protein] <=> trans-Dec-2-enoyl-[acp] + H2O (R04535, EC 4.2.1.59). Catalysed by 3-hydroxyacyl-[acyl-carrier-protein] dehydratase: fabZ.
Decanoyl-[acp] + Malonyl-[acyl-carrier protein] => 3-Oxododecanoyl-[acp]. Decanoyl-[acp] + Malonyl-[acyl-carrier protein] <=> 3-Oxododecanoyl-[acp] + CO2 + Acyl-carrier protein (R04963, EC 2.3.1.179). Catalysed by 3-oxoacyl-[acyl-carrier-protein] synthase II: fabB.
3-Oxododecanoyl-[acp] <=> (3R)-3-Hydroxydodecanoyl-[acyl-carrier protein]. (3R)-3-Hydroxydodecanoyl-[acyl-carrier protein] + NADP+ <=> 3-Oxododecanoyl-[acp] + NADPH + H+ (R04964, EC 1.1.1.100). Catalysed by 3-oxoacyl-[acyl-carrier protein] reductase: fabG.
(3R)-3-Hydroxydodecanoyl-[acyl-carrier protein] <=> trans-Dodec-2-enoyl-[acp]. (3R)-3-Hydroxydodecanoyl-[acyl-carrier protein] <=> trans-Dodec-2-enoyl-[acp] + H2O (R04965, EC 4.2.1.59). Catalysed by 3-hydroxyacyl-[acyl-carrier-protein] dehydratase: fabZ.
Dodecanoyl-[acyl-carrier protein] + Malonyl-[acyl-carrier protein] => 3-Oxotetradecanoyl-[acp]. Dodecanoyl-[acyl-carrier protein] + Malonyl-[acyl-carrier protein] <=> 3-Oxotetradecanoyl-[acp] + CO2 + Acyl-carrier protein (R04726, EC 2.3.1.179). Catalysed by 3-oxoacyl-[acyl-carrier-protein] synthase II: fabB.
3-Oxotetradecanoyl-[acp] <=> (3R)-3-Hydroxytetradecanoyl-[acyl-carrier protein]. (3R)-3-Hydroxytetradecanoyl-[acyl-carrier protein] + NADP+ <=> 3-Oxotetradecanoyl-[acp] + NADPH + H+ (R04566, EC 1.1.1.100). Catalysed by 3-oxoacyl-[acyl-carrier protein] reductase: fabG.
(3R)-3-Hydroxytetradecanoyl-[acyl-carrier protein] <=> trans-Tetradec-2-enoyl-[acp]. (3R)-3-Hydroxytetradecanoyl-[acyl-carrier protein] <=> trans-Tetradec-2-enoyl-[acp] + H2O (R04568, EC 4.2.1.59). Catalysed by 3-hydroxyacyl-[acyl-carrier-protein] dehydratase: fabZ.
Tetradecanoyl-[acp] + Malonyl-[acyl-carrier protein] => 3-Oxohexadecanoyl-[acp]. Tetradecanoyl-[acp] + Malonyl-[acyl-carrier protein] <=> 3-Oxohexadecanoyl-[acp] + CO2 + Acyl-carrier protein (R04968, EC 2.3.1.179). Catalysed by 3-oxoacyl-[acyl-carrier-protein] synthase II: fabB.
3-Oxohexadecanoyl-[acp] <=> (3R)-3-Hydroxypalmitoyl-[acyl-carrier protein]. (3R)-3-Hydroxypalmitoyl-[acyl-carrier protein] + NADP+ <=> 3-Oxohexadecanoyl-[acp] + NADPH + H+ (R04543, EC 1.1.1.100). Catalysed by 3-oxoacyl-[acyl-carrier protein] reductase: fabG.
(3R)-3-Hydroxypalmitoyl-[acyl-carrier protein] <=> trans-Hexadec-2-enoyl-[acp]. (3R)-3-Hydroxypalmitoyl-[acyl-carrier protein] <=> trans-Hexadec-2-enoyl-[acp] + H2O (R04544, EC 4.2.1.59). Catalysed by 3-hydroxyacyl-[acyl-carrier-protein] dehydratase: fabZ.
Acyl-[acyl-carrier protein] + Malonyl-[acyl-carrier protein] => 3-Oxoacyl-[acyl-carrier protein]. Acyl-[acyl-carrier protein] + Malonyl-[acyl-carrier protein] <=> 3-Oxoacyl-[acyl-carrier protein] + CO2 + Acyl-carrier protein (R02768, EC 2.3.1.179). Catalysed by 3-oxoacyl-[acyl-carrier-protein] synthase II: fabB.
3-Oxoacyl-[acyl-carrier protein] <=> (3R)-3-Hydroxyacyl-[acyl-carrier protein]. (3R)-3-Hydroxyacyl-[acyl-carrier protein] + NADP+ <=> 3-Oxoacyl-[acyl-carrier protein] + NADPH + H+ (R02767, EC 1.1.1.100). Catalysed by 3-oxoacyl-[acyl-carrier protein] reductase: fabG.
(3R)-3-Hydroxyacyl-[acyl-carrier protein] <=> trans-2,3-Dehydroacyl-[acyl-carrier protein]. (3R)-3-Hydroxyacyl-[acyl-carrier protein] <=> trans-2,3-Dehydroacyl-[acyl-carrier protein] + H2O (R10208, EC 4.2.1.59). Catalysed by 3-hydroxyacyl-[acyl-carrier-protein] dehydratase: fabZ.
Hexadecanoyl-[acp] + Malonyl-[acyl-carrier protein] => 3-Oxostearoyl-[acp]. Hexadecanoyl-[acp] + Malonyl-[acyl-carrier protein] <=> 3-Oxostearoyl-[acp] + Acyl-carrier protein + CO2 (R07762, EC 2.3.1.179). Catalysed by 3-oxoacyl-[acyl-carrier-protein] synthase II: fabB.
3-Oxostearoyl-[acp] <=> (3R)-3-Hydroxyoctadecanoyl-[acyl-carrier protein]. 3-Oxostearoyl-[acp] + NADPH + H+ <=> (3R)-3-Hydroxyoctadecanoyl-[acyl-carrier protein] + NADP+ (R07763, EC 1.1.1.100). Catalysed by 3-oxoacyl-[acyl-carrier protein] reductase: fabG.
(3R)-3-Hydroxyoctadecanoyl-[acyl-carrier protein] <=> (2E)-Octadecenoyl-[acp]. (3R)-3-Hydroxyoctadecanoyl-[acyl-carrier protein] <=> (2E)-Octadecenoyl-[acp] + H2O (R07764, EC 2.3.1.-, 4.2.1.-). Catalysed by 3-hydroxyacyl-[acyl-carrier-protein] dehydratase: fabZ.
